Pentose and glucuronate interconversions - Juglans regia (English walnut)
KEGG pathway jre00040
Organism: Juglans regia (English walnut) (Eukaryotes > Plants > Eudicots > Walnut family)
Derived from the reference map by orthology, which does not show that the pathway is active here.
Class: Metabolism > Carbohydrate metabolism

## Pectin degradation (module M00081, complete in this genome)
1) Pectin => Pectate. Pectin + n H2O <=> n Methanol + Pectate (R02362, EC 3.1.1.11). Catalysed by pectinesterase: 108981308, 108981763, 108983471, 108984374, 108985651, 108986663, 108987640, 108987850, 108989002, 108989014, 108989761, 108990800, 108991668, 108993586, 108994109, 108994228, 108994252, 108994369, 108994719, 108995717, 108998818, 108999045, 108999047, 108999064, 108999116, 108999678, 109000227, 109006347, 109012793, 109013060, 109013804, 109014084, 109014086, 109014150, 109015243, 109015670, 109015976, 109018691, 109019854, 109022012, 109022340, 109022344, 118349547, 118349555, 118349617, 118349618, 118349673, 118349839.
2) Pectate => Digalacturonate. Pectate + H2O <=> Digalacturonate + Pectate (R02360, EC 3.2.1.15). Catalysed by polygalacturonase: 108981302, 108985194, 108985195, 108992799, 108997191, 109001549, 109005045, 109011923, 109018269, 109018843, 109020835.
3) Digalacturonate => D-Galacturonate. Digalacturonate + H2O <=> 2 D-Galacturonate (R07413, EC 3.2.1.67). Catalysed by galacturan 1,4-alpha-galacturonidase: 108979085, 108982576, 108983268, 108983972, 108989004, 108993483, 108994117, 108994310, 108994312, 108994760, 108997322, 109008347, 109012589, 109012590, 109012634, 109012637, 109012747, 109014665, 109018756, 118349723.

## UDP-GlcA biosynthesis, myo-inositol => GlcA => UDP-GlcA (module M00994, complete in this genome)
1) myo-Inositol => D-Glucuronate. myo-Inositol + Oxygen <=> D-Glucuronate + H2O (R01184, EC 1.13.99.1). Catalysed by inositol oxygenase: 108988306, 109002465, 109007875, 109010113, 109010257, 109021208.
2) D-Glucuronate <=> D-Glucuronate 1-phosphate. ATP + D-Glucuronate <=> ADP + D-Glucuronate 1-phosphate (R01476, EC 2.7.1.43). Catalysed by glucuronokinase: 108982498, 109010180.
3) D-Glucuronate 1-phosphate <=> UDP-glucuronate. UTP + D-Glucuronate 1-phosphate <=> Diphosphate + UDP-glucuronate (R01381, EC 2.7.7.64). Catalysed by UDP-sugar pyrophosphorylase: 109004826, 109012130.

## Further reactions
* UDP-glucose <=> UDP-glucuronate. UDP-glucose + H2O + 2 NAD+ <=> UDP-glucuronate + 2 NADH + 2 H+ (R00286, EC 1.1.1.22). Catalysed by UDPglucose 6-dehydrogenase: 108988033, 108988034, 108989380, 108990952, 108999461.
* D-Glucuronate <=> L-Gulonate. L-Gulonate + NADP+ <=> D-Glucuronate + NADPH + H+ (R01481, EC 1.1.1.2). Catalysed by alcohol dehydrogenase (NADP+): 108981008, 108988719, 108990703, 109004858, 109004861, 109006286, 109010013, 109010014, 109010015, 109010016, 109010027.
* Xylitol <=> D-Xylulose. Xylitol + NAD+ <=> D-Xylulose + NADH + H+ (R01896, EC 1.1.1.14). Catalysed by L-iditol 2-dehydrogenase: 108998559, 108998560.
* D-Xylulose <=> D-Xylulose 5-phosphate. ATP + D-Xylulose <=> ADP + D-Xylulose 5-phosphate (R01639, EC 2.7.1.17). Catalysed by xylulokinase: 108992116.
* D-Glucose 1-phosphate => UDP-glucose. UTP + D-Glucose 1-phosphate <=> Diphosphate + UDP-glucose (R00289, EC 2.7.7.64, 2.7.7.9). Catalysed by UTP--glucose-1-phosphate uridylyltransferase: 108984075, 108988189; UDP-sugar pyrophosphorylase: 109004826, 109012130.
* D-Xylose <=> D-Xylulose (R01432, EC 5.3.1.5). Catalysed by xylose isomerase: 108991148.
* Pectate => D-Galacturonate. Pectate + H2O <=> D-Galacturonate + Pectate (R01982, EC 3.2.1.15, 3.2.1.67). Catalysed by polygalacturonase: 108981302, 108985194, 108985195, 108992799, 108997191, 109001549, 109005045, 109011923, 109018269, 109018843, 109020835; galacturan 1,4-alpha-galacturonidase: 108979085, 108982576, 108983268, 108983972, 108989004, 108993483, 108994117, 108994310, 108994312, 108994760, 108997322, 109008347, 109012589, 109012590, 109012634, 109012637, 109012747, 109014665, 109018756, 118349723.
* Pectate => 4-(4-Deoxy-alpha-D-gluc-4-enuronosyl)-D-galacturonate. Pectate <=> 4-(4-Deoxy-alpha-D-gluc-4-enuronosyl)-D-galacturonate + Pectate (R02361, EC 4.2.2.2). Catalysed by pectate lyase: 108979226, 108980906, 108980916, 108984033, 108985018, 108986560, 108987046, 108987200, 108989816, 108990729, 108990813, 108991494, 108992810, 108994020, 108995893, 108999098, 109003018, 109005675, 109006051, 109009664, 109012433, 109014461, 109019336.
* D-Ribulose 5-phosphate <=> D-Xylulose 5-phosphate (R01529, EC 5.1.3.1). Catalysed by ribulose-phosphate 3-epimerase: 109012183, 109013305.
* D-Ribulose <=> D-Ribulose 5-phosphate. ATP + D-Ribulose <=> ADP + D-Ribulose 5-phosphate (R01526, EC 2.7.1.47). Catalysed by D-ribulokinase: 108998884; D-ribulokinase: 108987003.

## Modules complete in this genome
* Pectin degradation (M00081)
* UDP-GlcA biosynthesis, myo-inositol => GlcA => UDP-GlcA (M00994)
